Urea cycle in Eggerthella lenta DSM 11767
Subsystem of AGORA2 Eggerthella lenta DSM 11767, a genome-scale metabolic model of Eggerthella lenta DSM 11767, version 2.01. It holds 6 reactions and 18 genes.

1. N-acetylglutamate synthase (ACGS), EC 2.3.1.1
   Acetyl-CoA + L-glutamate -> N-acetyl-L-glutamate(2-) + CoA + H+  (cytosol)
   Genes: Eggerthella_lenta_DSM11767.CDS.306 or Eggerthella_lenta_DSM11767.CDS.839 or Eggerthella_lenta_DSM11767.CDS.839_CDS or Eggerthella_lenta_DSM11767.CDS.306_CDS

2. N-acetyl-g-glutamyl-phosphate reductase (AGPR), EC 1.2.1.38
   2-acetamido-5-oxopentanoate + NADP+ + phosphate <-> N-acetyl-L-gamma-glutamyl phosphate(3-) + H+ + NADPH  (cytosol)
   Genes: Eggerthella_lenta_DSM11767.CDS.838_CDS or Eggerthella_lenta_DSM11767.CDS.838

3. L-Glutamate 5-Semialdehyde Dehydratase (Spontaneous) (G5SADs)
   L-Glutamate 5-semialdehyde -> 1-Pyrroline-5-carboxylate + H2O + H+  (cytosol)

4. Glycine Amidinotransferase, Cytosolic (GLYAMDTRc), EC 2.1.4.1
   L-arginine + Glycine <-> guanidinoacetic acid + Ornithine  (cytosol)
   Genes: Eggerthella_lenta_DSM11767.CDS.2068_CDS or Eggerthella_lenta_DSM11767.CDS.2068

5. ornithine carbamoyltransferase (OCBT), EC 2.1.3.3
   Carbamoyl phosphate + Ornithine <-> L-citrulline + H+ + phosphate  (cytosol)
   Genes: Eggerthella_lenta_DSM11767.CDS.2762 or Eggerthella_lenta_DSM11767.CDS.1173 or Eggerthella_lenta_DSM11767.CDS.1524_CDS or Eggerthella_lenta_DSM11767.CDS.1173_CDS or Eggerthella_lenta_DSM11767.CDS.2762_CDS or Eggerthella_lenta_DSM11767.CDS.1524

6. Ornithine Decarboxylase (ORNDC), EC 4.1.1.17
   H+ + Ornithine -> CO2 + Putrescine  (cytosol)
   Genes: Eggerthella_lenta_DSM11767.CDS.1311 or Eggerthella_lenta_DSM11767.CDS.1942_CDS or Eggerthella_lenta_DSM11767.CDS.1311_CDS or Eggerthella_lenta_DSM11767.CDS.1942